Glyoxylate cycle in Corynebacterium alimapuense

Class: Carbohydrate metabolism. Proteins placed by automatic annotation (unreviewed entries).

Sub-pathway: (S)-malate from isocitrate
Step 2 of 2: malate synthase (EC 2.3.3.9). Genes: glcB (C5L39_08745, A0A3M8K5Q3)
  glyoxylate + acetyl-CoA + H2O = (S)-malate + CoA + H(+) [RHEA:18181]
